Taurine and hypotaurine metabolism - Anneissia japonica (feather star)
KEGG pathway ajc00430
Organism: Anneissia japonica (feather star) (Eukaryotes > Animals > other Deuterostomes > Echinoderms)
The steps and any description are KEGG's general ones. This genome's genes are matched to them by orthology.
Class: Metabolism > Metabolism of other amino acids

Reactions
  L-Cysteine => 3-Sulfino-L-alanine. L-Cysteine + Oxygen <=> 3-Sulfino-L-alanine (R00893, EC 1.13.11.20). Catalysed by cysteine dioxygenase: 117108045.
  L-Cysteate => Taurine. L-Cysteate <=> Taurine + CO2 (R01682, EC 4.1.1.15, 4.1.1.29). Catalysed by glutamate decarboxylase: 117103230; sulfinoalanine decarboxylase / aspartate 1-decarboxylase: 117120828.
  Taurine => 5-L-Glutamyl-taurine. (5-L-Glutamyl)-peptide + Taurine <=> Peptide + 5-L-Glutamyl-taurine (R01687, EC 2.3.2.2). Catalysed by gamma-glutamyltranspeptidase / glutathione hydrolase: 117117620; gamma-glutamyltranspeptidase / glutathione hydrolase / leukotriene-C4 hydrolase: 117118388, 117118414, 117125512.
  Taurine => Taurocholate. Choloyl-CoA + Taurine <=> CoA + Taurocholate (R03720, EC 2.3.1.65). Catalysed by bile acid-CoA:amino acid N-acyltransferase: 117105456, 117105473.
  3-Sulfino-L-alanine => Hypotaurine. 3-Sulfino-L-alanine <=> Hypotaurine + CO2 (R02466, EC 4.1.1.15, 4.1.1.29). Catalysed by glutamate decarboxylase: 117103230; sulfinoalanine decarboxylase / aspartate 1-decarboxylase: 117120828.
  Hypotaurine => Taurine. Hypotaurine + NADPH + H+ + Oxygen <=> Taurine + NADP+ + H2O (R12959, EC 1.8.1.-). Catalysed by dimethylaniline monooxygenase (N-oxide forming) / hypotaurine monooxygenase: 117111568, 117115830, 117102711, 117103396.
  Cysteamine => Hypotaurine. Cysteamine + Oxygen <=> Hypotaurine (R02467, EC 1.13.11.19). Catalysed by cysteamine dioxygenase: 117111005.
